Organism: Sinorhizobium fredii NGR234. Proteins placed by automatic annotation (unreviewed entries).

Other members. Genes: NGR_c18080 (C3MDQ3)

Pathway: KDO(2)-lipid A biosynthesis (glycolipid biosynthesis) in Sinorhizobium fredii NGR234.
